One subsystem of Psychrobacter_glaciei_A18_bc62_testmultiplegenomes (TheMEMOLab/SalmonMicrobialGenomeAtlas_SMGA), a genome-scale metabolic model of Psychrobacter glaciei: 9 reactions and 6 genes.
The model file names no subsystems; reactions are grouped by the subsystem or pathway that their identifiers have in BiGG, VMH, KEGG or MetaCyc, so a group may be only a fragment of its pathway.

reaction | equation | compartment | EC | gene rule | PMID
GTP 7 8 8 9 dihydrolase diphosphate forming | 3 H2O + GTP => 3 H+ + Diphosphate + Formate + 2 5 Diamino 6 hydroxy 4 5 phosphoribosylamino pyrimidine | cytosol | 3.5.4.25 | Psychrobacter_glaciei_A18_bc62__testmultiplegenomes.RAST.CDS.2592 or Psychrobacter_glaciei_A18_bc62__testmultiplegenomes.RAST.CDS.2390 | -
2 5 Diamino 6 hydroxy 4 5 phosphoribosylamino pyrimidine 2 aminohydrolase | H2O + H+ + 2 5 Diamino 6 hydroxy 4 5 phosphoribosylamino pyrimidine => Ammonium + 5-Amino-6-(5'-phosphoribosylamino)uracil | cytosol | 3.5.4.26 | Psychrobacter_glaciei_A18_bc62__testmultiplegenomes.RAST.CDS.2740 | -
5 amino 6 5 phosphoribitylaminouracil NADP plus 1 oxidoreductase | NADP+ + 5-Amino-6-(5'-phosphoribitylamino)uracil <=> H+ + NADPH + 5-Amino-6-(5'-phosphoribosylamino)uracil | cytosol | 1.1.1.193 | Psychrobacter_glaciei_A18_bc62__testmultiplegenomes.RAST.CDS.2740 | -
D ribulose 5 phosphate formate lyase L 3 4 dihydroxybutan 2 one 4 phosphate forming | D-Ribulose 5-phosphate => H+ + Formate + 3,4-dihydroxy-2-butanone 4-phosphate | cytosol | 4.1.99.12 | Psychrobacter_glaciei_A18_bc62__testmultiplegenomes.RAST.CDS.2592 | -
5 amino 6 D ribitylaminouracil butanedionetransferase | 4-(1-D-Ribitylamino)-5-aminouracil + 3,4-dihydroxy-2-butanone 4-phosphate => 2 H2O + H+ + Phosphate + 6,7-Dimethyl-8-(1-D-ribityl)lumazine | cytosol | 2.5.1.78 | Psychrobacter_glaciei_A18_bc62__testmultiplegenomes.RAST.CDS.2854 | -
6 7 Dimethyl 8 1 D ribityllumazine 6 7 dimethyl 8 1 D ribityllumazine 2 3 butanediyltransferase | H+ + 2 6,7-Dimethyl-8-(1-D-ribityl)lumazine => Riboflavin + 4-(1-D-Ribitylamino)-5-aminouracil | cytosol | 2.5.1.9 | Psychrobacter_glaciei_A18_bc62__testmultiplegenomes.RAST.CDS.2741 | -
ATP riboflavin 5 phosphotransferase | ATP + Riboflavin <=> H+ + ADP + FMN | cytosol | 2.7.1.26 | Psychrobacter_glaciei_A18_bc62__testmultiplegenomes.RAST.CDS.236 | -
ATP FMN adenylyltransferase | ATP + FMN => Diphosphate + FAD | cytosol | 2.7.7.2 | Psychrobacter_glaciei_A18_bc62__testmultiplegenomes.RAST.CDS.236 | -
2 5 diamino 6 ribitylamino 43H pyrimidinone 5 phosphate deaminase | H2O + H+ + 2,5-diamino-6-ribitylamino-4(3H)-pyrimidinone 5'-phosphate => Ammonium + 5-Amino-6-(5'-phosphoribitylamino)uracil | cytosol | 3.5.4.- | Psychrobacter_glaciei_A18_bc62__testmultiplegenomes.RAST.CDS.2740 | -

Genes: Psychrobacter_glaciei_A18_bc62__testmultiplegenomes.RAST.CDS.2741, Psychrobacter_glaciei_A18_bc62__testmultiplegenomes.RAST.CDS.236, Psychrobacter_glaciei_A18_bc62__testmultiplegenomes.RAST.CDS.2592, Psychrobacter_glaciei_A18_bc62__testmultiplegenomes.RAST.CDS.2390, Psychrobacter_glaciei_A18_bc62__testmultiplegenomes.RAST.CDS.2740, Psychrobacter_glaciei_A18_bc62__testmultiplegenomes.RAST.CDS.2854

Subsystem: Riboflavin metabolism